Type IV secretion system in Paenisporosarcina cavernae K2R23-3

Genome GCF_003595195.1 (Bacilli); 1 of 18 orthologous groups present.

- TraF, Type IV secretion/DNA transfer system protease TraF (COG4959): D3873_RS04750 (WP_119882962.1, 186 aa)
Not found in this genome: VirB1 (COG6031), VirB2 (COG3838), VirB3 (COG3702), VirB4 (COG3451), VirB5 (COG6032), VirB6 (COG3704), VirB7 (COG6033), VirB8 (COG3736), VirB9 (COG3504), VirB10 (COG2948), VirB11 (COG0630), VirD2 (COG3843), VirD4 (COG3505), VirJ (COG3946), TrbD (COG5268), TrbF (COG3701), TrbL (COG3846)
